3',5'-cyclic AMP degradation in Monopterus albus

Class: Purine metabolism. Proteins placed by automatic annotation (unreviewed entries).

Sub-pathway: AMP from 3',5'-cyclic AMP
Step 1 of 1: 3',5'-cyclic-AMP phosphodiesterase (EC 3.1.4.53). Genes: ENSMALG00000000335.1 (A0A3Q3ICJ4), ENSMALG00000009192.1 (A0A3Q3JGF4), ENSMALG00000016202.1 (A0A3Q3JRQ5), ENSMALG00000018257.1 (A0A3Q3JZ44), ENSMALG00000019122.1 (A0A3Q3K2A7), ENSMALG00000006531.1 (A0A3Q3QC42), ENSMALG00000016600.1 (A0A3Q3R0C6)
  3',5'-cyclic AMP + H2O = AMP + H(+) [RHEA:25277]

Not placed at a step:
Other members. Genes: ENSMALG00000011347.1 (A0A3Q3JB90)
